Protein biosynthesis > organelle machinery > mitochondrial ribosome > large ribosomal subunit proteome > component mtRPL1
Oryza sativa ssp. indica, MapMan bin assignment (PLAZA 5.0)

Identifier: 17.7.1.1.1
Parent bin: Protein biosynthesis > organelle machinery > mitochondrial ribosome > large ribosomal subunit proteome

Genes assigned to this bin (1):
- OsR498G0612718500.01
